Gut microbiome atlas model msp_0851: Glycolysis / Gluconeogenesis
Organism: unclassified Clostridiales Family XIII. Incertae Sedis (metagenomic species pangenome msp_0851)
15 reactions.
The model file names no subsystems; reactions are grouped by the subsystem or pathway that their identifiers have in BiGG, VMH, KEGG or MetaCyc, so a group may be only a fragment of its pathway.

1. 2-Phospho-D-glycerate hydro-lyase (rxn00459), EC 4.2.1.11
   2-Phospho-D-glycerate ⇌ H2O + Phosphoenolpyruvate  (cytosol)

2. ATP:pyruvate O2-phosphotransferase (rxn00148), EC 2.7.1.40
   ADP + Phosphoenolpyruvate → ATP + Pyruvate  (cytosol)

3. pyruvate:thiamin diphosphate acetaldehydetransferase (rxn00011), EC 1.2.4.1, 2.2.1.6, 4.1.1.1
   Pyruvate + TPP + H+ → CO2 + 2-Hydroxyethyl-ThPP  (cytosol)

4. (S)-Lactate:NAD+ oxidoreductase (rxn00499), EC 1.1.1.27
   NADH + Pyruvate + H+ → NAD + L-Lactate  (cytosol)

5. pyruvate:ferredoxin 2-oxidoreductase (CoA-acetylating) (rxn13974), EC 1.2.7.1
   CoA + Pyruvate + 2 Oxidizedferredoxin → CO2 + Acetyl-CoA + 2 H+ + 2 Reducedferredoxin  (cytosol)

6. acetyl-CoA:enzyme N6-(dihydrolipoyl)lysine S-acetyltransferase (rxn01871), EC 2.3.1.12
   Acetyl-CoA + Dihydrolipoamide ⇌ CoA + S-Acetyldihydrolipoamide  (cytosol)

7. Ethanol:NAD+ oxidoreductase (rxn00543), EC 1.1.1.1, 1.1.1.71
   NAD + Ethanol ⇌ NADH + H+ + Acetaldehyde  (cytosol)

8. Acetaldehyde:NAD+ oxidoreductase (rxn00506), EC 1.2.1.3, 1.2.1.5
   H2O + NAD + Acetaldehyde → NADH + Acetate + 2 H+  (cytosol)

9. alpha-D-Glucose 1-phosphate 1,6-phosphomutase (rxn00704), EC 5.4.2.2, 5.4.2.5
   Glucose-1-phosphate ⇌ D-glucose-6-phosphate  (cytosol)

10. D-Glyceraldehyde-3-phosphate ketol-isomerase (rxn00747), EC 5.3.1.1
   Glyceraldehyde3-phosphate ⇌ Glycerone-phosphate  (cytosol)

11. D-glyceraldehyde 3-phosphate:NADP+ oxidoreductase (rxn00779), EC 1.2.1.9
   H2O + NADP + Glyceraldehyde3-phosphate → NADPH + 2 H+ + 3-Phosphoglycerate  (cytosol)

12. 2-Phospho-D-glycerate 2,3-phosphomutase (rxn01106), EC 5.4.2.1, 5.4.2.4
   2-Phospho-D-glycerate ⇌ 3-Phosphoglycerate  (cytosol)

13. D-Glyceraldehyde-3-phosphate:NAD+ oxidoreductase(phosphorylating) (rxn00781), EC 1.2.1.12, 1.2.1.13, 1.2.1.59
   NAD + Phosphate + Glyceraldehyde3-phosphate ⇌ NADH + 1,3-Bisphospho-D-glycerate  (cytosol)

14. ATP:3-phospho-D-glycerate 1-phosphotransferase (rxn01100), EC 2.7.2.3
   ADP + 1,3-Bisphospho-D-glycerate → ATP + H+ + 3-Phosphoglycerate  (cytosol)

15. ATP:D-glucose 6-phosphotransferase (rxn01169), EC 2.7.1.1, 2.7.1.2
   ATP + beta-D-Glucose → ADP + beta-D-Glucose 6-phosphate  (cytosol)